Organism: Pukyongia salina RR4-38, genome GCF_002966125.1 (Bacteroidota); 33 of 33 orthologous groups of one pathway present.

- RplA, Ribosomal protein L1 (COG0081): C5O00_RS01420 (WP_105214267.1, 231 aa)
- RplB, Ribosomal protein L2 (COG0090): C5O00_RS02380 (WP_105214613.1, 274 aa)
- RplC, Ribosomal protein L3 (COG0087): C5O00_RS02395 (WP_105214619.1, 203 aa)
- RplD, Ribosomal protein L4 (COG0088): C5O00_RS02390 (WP_105214617.1, 209 aa)
- RplE, Ribosomal protein L5 (COG0094): C5O00_RS02335 (WP_105214596.1, 183 aa)
- RplF, Ribosomal protein L6P/L9E (COG0097): C5O00_RS02320 (WP_105214590.1, 180 aa)
- RplI, Ribosomal protein L9 (COG0359): C5O00_RS14050 (WP_105217457.1, 150 aa)
- RplJ, Ribosomal protein L10 (COG0244): C5O00_RS01415 (WP_105214265.1, 173 aa)
- RplK, Ribosomal protein L11 (COG0080): C5O00_RS01425 (WP_105214269.1, 145 aa)
- RplL, Ribosomal protein L7/L12 (COG0222): C5O00_RS01410 (WP_105214263.1, 125 aa)
- RplM, Ribosomal protein L13 (COG0102): C5O00_RS03780 (WP_105215083.1, 151 aa)
- RplN, Ribosomal protein L14 (COG0093): C5O00_RS02345 (WP_105214600.1, 122 aa)
- RplO, Ribosomal protein L15 (COG0200): C5O00_RS02300 (WP_105214582.1, 150 aa)
- RplP, Ribosomal protein L16/L10AE (COG0197): C5O00_RS02360 (WP_105214605.1, 139 aa)
- RplQ, Ribosomal protein L17 (COG0203): C5O00_RS02260 (WP_105214571.1, 158 aa)
- RplR, Ribosomal protein L18 (COG0256): C5O00_RS02315 (WP_105214588.1, 118 aa)
- RplS, Ribosomal protein L19 (COG0335): C5O00_RS10270 (WP_105216769.1, 116 aa)
- RplT, Ribosomal protein L20 (COG0292): C5O00_RS10155 (WP_105216753.1, 114 aa)
- RplU, Ribosomal protein L21 (COG0261): C5O00_RS06525 (WP_105215984.1, 237 aa)
- RplV, Ribosomal protein L22 (COG0091): C5O00_RS02370 (WP_105214609.1, 135 aa)
- RplW, Ribosomal protein L23 (COG0089): C5O00_RS02385 (WP_105214615.1, 96 aa)
- RplX, Ribosomal protein L24 (COG0198): C5O00_RS02340 (WP_105214598.1, 104 aa)
- RplY, Ribosomal protein L25 (general stress protein Ctc) (COG1825): C5O00_RS04080 (WP_105215180.1, 224 aa)
- RpmA, Ribosomal protein L27 (COG0211): C5O00_RS06530 (WP_105215985.1, 87 aa)
- RpmB, Ribosomal protein L28 (COG0227): C5O00_RS01170 (WP_105214190.1, 79 aa)
- RpmC, Ribosomal protein L29 (COG0255): C5O00_RS02355 (WP_105214604.1, 63 aa)
- RpmD, Ribosomal protein L30/L7E (COG1841): C5O00_RS02305 (WP_105214584.1, 59 aa)
- RpmE, Ribosomal protein L31 (COG0254): C5O00_RS14310 (WP_105217694.1, 90 aa)
- RpmF, Ribosomal protein L32 (COG0333): C5O00_RS05060 (WP_105215509.1, 65 aa)
- RpmG, Ribosomal protein L33 (COG0267): C5O00_RS01165 (WP_027880093.1, 60 aa)
- RpmH, Ribosomal protein L34 (COG0230): C5O00_RS14240 (WP_105217492.1, 52 aa)
- RpmI, Ribosomal protein L35 (COG0291): C5O00_RS10160 (WP_105216754.1, 65 aa)
- RpmJ, Ribosomal protein L36 (COG0257): C5O00_RS02285 (WP_013305171.1, 38 aa)

Pathway or system: Ribosome 50S subunit.
